Organism: Segatella oris C735. Proteins placed by automatic annotation (unreviewed entries).

Sub-pathway: adenosylcobalamin from cob(II)yrinate a,c-diamide
Step 2 of 7: corrinoid adenosyltransferase (EC 2.5.1.17). Genes: HMPREF0665_00072 (D7NAQ4)
  2 cob(II)alamin + reduced [electron-transfer flavoprotein] + 2 ATP = 2 adenosylcob(III)alamin + 2 triphosphate + oxidized [electron-transfer flavoprotein] + 3 H(+) [RHEA:28671]
  2 cob(II)yrinate a,c diamide + reduced [electron-transfer flavoprotein] + 2 ATP = 2 adenosylcob(III)yrinate a,c-diamide + 2 triphosphate + oxidized [electron-transfer flavoprotein] + 3 H(+) [RHEA:11528]
Step 5 of 7: adenosylcobinamide-phosphate guanylyltransferase (EC 2.7.7.62); adenosylcobinamide kinase (EC 2.7.1.156). Genes: HMPREF0665_02524 (D7NG21)
  adenosylcob(III)inamide phosphate + GTP + H(+) = adenosylcob(III)inamide-GDP + diphosphate [RHEA:22712]
  adenosylcob(III)inamide + GTP = adenosylcob(III)inamide phosphate + GDP + H(+) [RHEA:15765]
  adenosylcob(III)inamide + ATP = adenosylcob(III)inamide phosphate + ADP + H(+) [RHEA:15769]
Step 7 of 7: adenosylcobinamide-GDP ribazoletransferase (EC 2.7.8.26). Genes: cobS (HMPREF0665_02522, D7NG19)
  alpha-ribazole 5'-phosphate + adenosylcob(III)inamide-GDP = adenosylcob(III)alamin 5'-phosphate + GMP + H(+) [RHEA:23560]
  alpha-ribazole + adenosylcob(III)inamide-GDP = adenosylcob(III)alamin + GMP + H(+) [RHEA:16049]

Pathway: adenosylcobalamin biosynthesis (cofactor biosynthesis) in Segatella oris C735.
